# Degradation of flavonoids - Nocardioides rotundus
KEGG pathway nro00946
Organism: Nocardioides rotundus (Prokaryotes > Bacteria > Actinomycetota > Nocardioides)
Projected from a reference pathway through KEGG orthologs, so not all of it need apply to this organism.
Only part of this genome's gene assignments is listed here.
Class: Metabolism > Biosynthesis of other secondary metabolites

Reactions:
  Daidzin => Daidzein. Daidzin + H2O <=> Daidzein + beta-D-Glucose (R13051, EC 3.2.1.21). Catalysed by beta-glucosidase: K8W59_00625.
  Genistin => Genistein. Genistin + H2O <=> Genistein + beta-D-Glucose (R13052, EC 3.2.1.21). Catalysed by beta-glucosidase: K8W59_00625.
  Isoquercitrin => Quercetin. Isoquercitrin + H2O <=> Quercetin + beta-D-Glucose (R13065, EC 3.2.1.21). Catalysed by beta-glucosidase: K8W59_00625.
  Naringenin 7-O-beta-D-glucoside => Naringenin. Naringenin 7-O-beta-D-glucoside + H2O <=> Naringenin + beta-D-Glucose (R13081, EC 3.2.1.21). Catalysed by beta-glucosidase: K8W59_00625.
